Heme O biosynthesis in Afifella marina DSM 2698

Class: Porphyrin-containing compound metabolism. Proteins placed by automatic annotation (unreviewed entries).

Sub-pathway: heme O from protoheme
Step 1 of 1: heme o synthase (EC 2.5.1.141). Genes: ctaB (SAMN03080610_00742, A0A1G5MKB3)
  heme b + (2E,6E)-farnesyl diphosphate + H2O = Fe(II)-heme o + diphosphate [RHEA:28070]
